Peptidoglycan recycling in Methylophaga frappieri

Class: Cell wall biogenesis. Proteins placed by automatic annotation (unreviewed entries).

Member: anhydro-N-acetylmuramic acid kinase (EC 2.7.1.170). Genes: anmK (Q7C_1000, I1YGW9)
  1,6-anhydro-N-acetyl-beta-muramate + ATP + H2O = N-acetyl-D-muramate 6-phosphate + ADP + H(+) [RHEA:24952]
Member: UDP-N-acetylmuramate L-alanyl-gamma-D-glutamyl-meso-2,6-diaminoheptanedioate ligase (EC 6.3.2.45). Genes: mpl (Q7C_491, I1YFH1), mpl (Q7C_2370, I1YKR1)
  UDP-N-acetyl-alpha-D-muramate + L-alanyl-gamma-D-glutamyl-meso-2,6-diaminopimelate + ATP = UDP-N-acetyl-alpha-D-muramoyl-L-alanyl-gamma-D-glutamyl-meso-2,6-diaminopimelate + ADP + phosphate + H(+) [RHEA:29563]
Other members. Genes: nagZ (Q7C_296, I1YEY2)
